EMBL GEMs Faecalicatena contorta 2789STDY5834876: Tyrosine, Tryptophan, and Phenylalanine Metabolism
Organism: Faecalicatena contorta 2789STDY5834876
23 reactions and 29 genes.
The model file names no subsystems; reactions are grouped by the subsystem or pathway that their identifiers have in BiGG, VMH, KEGG or MetaCyc, so a group may be only a fragment of its pathway.

1. 3-deoxy-D-arabino-heptulosonate 7-phosphate synthetase, EC 2.5.1.54
   D-Erythrose 4-phosphate + H2O + Phosphoenolpyruvate -> 2-Dehydro-3-deoxy-D-arabino-heptonate 7-phosphate + Phosphate  (cytosol)
   Genes: WP_050638668.1 or WP_050642468.1

2. 3-dehydroquinate synthase, EC 4.2.3.4
   2-Dehydro-3-deoxy-D-arabino-heptonate 7-phosphate -> 3-Dehydroquinate + Phosphate  (cytosol)
   Genes: WP_050638669.1

3. 3-dehydroquinate dehydratase, irreversible, EC 4.2.1.10
   3-Dehydroquinate -> 3-Dehydroshikimate + H2O  (cytosol)
   Genes: WP_050641354.1 or WP_055155219.1

4. Shikimate dehydrogenase, EC 1.1.1.282
   3-Dehydroshikimate + H+ + NADPH <-> NADP+ + Shikimate  (cytosol)
   Genes: WP_055154866.1 or WP_055154907.1

5. Shikimate kinase, EC 2.7.1.71
   ATP + Shikimate -> ADP + H+ + Shikimate 5-phosphate  (cytosol)
   Genes: WP_050642083.1 or WP_055152759.1

6. 3-phosphoshikimate 1-carboxyvinyltransferase, EC 2.5.1.19
   Phosphoenolpyruvate + Shikimate 5-phosphate <-> 5-O-(1-Carboxyvinyl)-3-phosphoshikimate + Phosphate  (cytosol)
   Genes: WP_055154897.1

7. Chorismate synthase, EC 4.2.3.5
   5-O-(1-Carboxyvinyl)-3-phosphoshikimate -> Chorismate + Phosphate  (cytosol)
   Genes: WP_050642228.1

8. Anthranilate synthase, EC 4.1.3.27
   Chorismate + L-Glutamine -> Anthranilate + L-Glutamate + H+ + Pyruvate  (cytosol)
   Genes: WP_050639902.1 or WP_055155269.1

9. Anthranilate phosphoribosyltransferase, EC 2.4.2.18
   Anthranilate + 5-Phospho-alpha-D-ribose 1-diphosphate -> Diphosphate + N-(5-Phospho-D-ribosyl)anthranilate  (cytosol)
   Genes: WP_055155269.1 or WP_055155275.1

10. Phosphoribosylanthranilate isomerase (irreversible), EC 5.3.1.24
   N-(5-Phospho-D-ribosyl)anthranilate -> 1-(2-Carboxyphenylamino)-1-deoxy-D-ribulose 5-phosphate  (cytosol)
   Genes: WP_050642512.1

11. Indole-3-glycerol-phosphate synthase, EC 4.1.1.48
   1-(2-Carboxyphenylamino)-1-deoxy-D-ribulose 5-phosphate + H+ -> C'-(3-Indolyl)-glycerol 3-phosphate + CO2 + H2O  (cytosol)
   Genes: WP_055155270.1

12. Tryptophan synthase (indoleglycerol phosphate), EC 4.2.1.20
   C'-(3-Indolyl)-glycerol 3-phosphate + L-Serine -> Glyceraldehyde 3-phosphate + H2O + L-Tryptophan  (cytosol)
   Genes: (WP_050639337.1 and WP_050642769.1) or (WP_050642510.1 and WP_050642769.1) or (WP_050642510.1 and WP_055155271.1)

13. Tryptophan synthase (indoleglycerol phosphate), EC 4.2.1.20
   C'-(3-Indolyl)-glycerol 3-phosphate -> Glyceraldehyde 3-phosphate + Indole  (cytosol)
   Genes: WP_050639337.1 or WP_050642510.1

14. Tryptophan synthase (indole), EC 4.2.1.20
   Indole + L-Serine -> H2O + L-Tryptophan  (cytosol)
   Genes: WP_050642769.1 or WP_055155271.1

15. Phenylalanine transaminase, EC 2.6.1.9
   2-Oxoglutarate + L-Phenylalanine <-> L-Glutamate + Phenylpyruvate  (cytosol)
   Genes: WP_050639497.1 or WP_050640178.1 or WP_050642546.1 or WP_055154161.1 or WP_055154845.1

16. Tyrosine transaminase, EC 2.6.1.1, 2.6.1.5, 2.6.1.57
   2-Oxoglutarate + L-Tyrosine <-> 3-(4-Hydroxyphenyl)pyruvate + L-Glutamate  (cytosol)
   Genes: WP_050639497.1 or WP_050640178.1 or WP_050642546.1 or WP_055154161.1 or WP_055154845.1

17. Indolepyruvate ferredoxin oxidoreductase (hydroxyphenylpyvurate)
   3-(4-Hydroxyphenyl)pyruvate + CoA + Ferredoxin (oxidized form 4:2) <-> CO2 + H+ + 4 Hydroxyphenylacetyl CoA C29H42N7O18P3S + Ferredoxin (reduced form 4:2)  (cytosol)
   Genes: WP_050639982.1 and WP_055154167.1

18. Indolepyruvate ferredoxin oxidoreductase (phenylpyvurate)
   CoA + Phenylpyruvate + Ferredoxin (oxidized form 4:2) <-> CO2 + H+ + Phenylacetyl-CoA + Ferredoxin (reduced form 4:2)  (cytosol)
   Genes: WP_050639982.1 and WP_055154167.1

19. Indolepyruvate ferredoxin oxidoreductase
   CoA + Indolepyruvate + Ferredoxin (oxidized form 4:2) <-> CO2 + H+ + Ferredoxin (reduced form 4:2) + S-2-(indol-3-yl)acetyl-CoA  (cytosol)
   Genes: WP_050639982.1 and WP_055154167.1

20. Chorismate mutase, EC 5.4.99.5
   Chorismate -> Prephenate  (cytosol)
   Genes: WP_050638668.1 or WP_050642462.1

21. Prephenate dehydrogenase, EC 1.3.1.12
   NAD+ + Prephenate -> 3-(4-Hydroxyphenyl)pyruvate + CO2 + NADH  (cytosol)
   Genes: WP_055154896.1

22. Prephenate dehydratase, EC 4.2.1.91
   H+ + Prephenate -> CO2 + H2O + Phenylpyruvate  (cytosol)
   Genes: WP_050642462.1

23. Quinate dehydrogenase, EC 1.1.1.282
   NAD+ + Quinate <-> 3-Dehydroquinate + 2 H+ + NADH  (cytosol)
   Genes: WP_055154866.1